Organism: Catellatospora coxensis. Proteins placed by automatic annotation (unreviewed entries).

Member: diacylglycerol O-acyltransferase (EC 2.3.1.20). Genes: Cco03nite_52880 (A0A8J3KU03)
  an acyl-CoA + a 1,2-diacyl-sn-glycerol = a triacyl-sn-glycerol + CoA [RHEA:10868]

Pathway: triacylglycerol biosynthesis (glycerolipid metabolism) in Catellatospora coxensis.
